L-valine biosynthesis in Acinetobacter nectaris CIP 110549

Class: Amino-acid biosynthesis. Proteins placed by automatic annotation (unreviewed entries).

Sub-pathway: L-valine from pyruvate
Step 1 of 4: acetolactate synthase (EC 2.2.1.6). Genes: P256_01345 (V2TAG5), P256_01344 (V2TPY6)
  2 pyruvate + H(+) = (2S)-2-acetolactate + CO2 [RHEA:25249]
Step 2 of 4: ketol-acid reductoisomerase (NADP(+)) (EC 1.1.1.86); ketol-acid reductoisomerase [NAD(P)(+)] (EC 1.1.1.383). Genes: ilvC (P256_01343, V2TNU1)
  (2R)-2,3-dihydroxy-3-methylbutanoate + NADP(+) = (2S)-2-acetolactate + NADPH + H(+) [RHEA:22068]
  (2R,3R)-2,3-dihydroxy-3-methylpentanoate + NADP(+) = (S)-2-ethyl-2-hydroxy-3-oxobutanoate + NADPH + H(+) [RHEA:13493]
Step 3 of 4: dihydroxy-acid dehydratase (EC 4.2.1.9). Genes: ilvD (P256_02439, V2T3E8)
  (2R,3R)-2,3-dihydroxy-3-methylpentanoate = (S)-3-methyl-2-oxopentanoate + H2O [RHEA:27694]
  (2R)-2,3-dihydroxy-3-methylbutanoate = 3-methyl-2-oxobutanoate + H2O [RHEA:24809]
Step 4 of 4: branched-chain-amino-acid transaminase (EC 2.6.1.42). Genes: ilvE (P256_01319, V2TAE3)
  L-isoleucine + 2-oxoglutarate = (S)-3-methyl-2-oxopentanoate + L-glutamate [RHEA:24801]
  L-valine + 2-oxoglutarate = 3-methyl-2-oxobutanoate + L-glutamate [RHEA:24813]
  L-leucine + 2-oxoglutarate = 4-methyl-2-oxopentanoate + L-glutamate [RHEA:18321]
